RNA processing > pre-mRNA splicing > U2-type-intron-specific major spliceosome
Oryza sativa Kitaake, MapMan bin assignment (PLAZA 5.0)

Identifier: 16.2.1
Parent bin: RNA processing > pre-mRNA splicing
Child terms with annotated genes: RNA processing > pre-mRNA splicing > U2-type-intron-specific major spliceosome > U1 small nuclear ribonucleoprotein particle (snRNP) (13); RNA processing > pre-mRNA splicing > U2-type-intron-specific major spliceosome > U2 small nuclear ribonucleoprotein particle (snRNP) (28); RNA processing > pre-mRNA splicing > U2-type-intron-specific major spliceosome > U4/U6 small nuclear ribonucleoprotein particle (snRNP) (10); RNA processing > pre-mRNA splicing > U2-type-intron-specific major spliceosome > U5 small nuclear ribonucleoprotein particle (snRNP) (8); RNA processing > pre-mRNA splicing > U2-type-intron-specific major spliceosome > U4/U6 U5 small nuclear ribonucleoprotein particle (snRNP) (4)

RNA processing > pre-mRNA splicing > U2-type-intron-specific major spliceosome > U1 small nuclear ribonucleoprotein particle (snRNP) (13):
OsKitaake01g069200, OsKitaake01g194900, OsKitaake01g443200, OsKitaake02g117300, OsKitaake02g239200, OsKitaake03g084500, OsKitaake03g410500, OsKitaake05g041900, OsKitaake07g129900, OsKitaake08g137200, OsKitaake08g152700, OsKitaake10g007400, OsKitaake10g137100

RNA processing > pre-mRNA splicing > U2-type-intron-specific major spliceosome > U2 small nuclear ribonucleoprotein particle (snRNP) (28):
OsKitaake01g192400, OsKitaake01g273000, OsKitaake02g030600, OsKitaake02g034600, OsKitaake02g036700, OsKitaake02g037900, OsKitaake02g063000, OsKitaake02g101100, OsKitaake02g105300, OsKitaake02g169600, OsKitaake02g392800, OsKitaake03g118500, OsKitaake03g120000, OsKitaake03g145800, OsKitaake03g315900, OsKitaake03g387200, OsKitaake04g104200, OsKitaake04g297300, OsKitaake05g135600, OsKitaake05g263800, OsKitaake08g007400, OsKitaake08g099500, OsKitaake08g169600, OsKitaake09g148400, OsKitaake10g119500,
OsKitaake11g139500, OsKitaake11g208500, OsKitaake11g233700

RNA processing > pre-mRNA splicing > U2-type-intron-specific major spliceosome > U4/U6 small nuclear ribonucleoprotein particle (snRNP) (10):
- OsKitaake02g319000
- OsKitaake02g320400
- OsKitaake03g106100
- OsKitaake03g180700
- OsKitaake03g181001
- OsKitaake04g219800
- OsKitaake06g112400
- OsKitaake07g029500
- OsKitaake09g019200
- OsKitaake10g011000

RNA processing > pre-mRNA splicing > U2-type-intron-specific major spliceosome > U5 small nuclear ribonucleoprotein particle (snRNP) (8):
- OsKitaake01g116800
- OsKitaake05g047900
- OsKitaake06g048101
- OsKitaake06g209600
- OsKitaake06g237100
- OsKitaake07g065800
- OsKitaake10g138200
- OsKitaake10g147300

RNA processing > pre-mRNA splicing > U2-type-intron-specific major spliceosome > U4/U6 U5 small nuclear ribonucleoprotein particle (snRNP) (4):
OsKitaake02g161500 OsKitaake03g402300 OsKitaake09g019200 OsKitaake09g095000
